Chorismate biosynthesis in Natrinema limicola JCM 13563

Class: Metabolic intermediate biosynthesis. Proteins placed by automatic annotation (unreviewed entries).

Sub-pathway: chorismate from D-erythrose 4-phosphate and phosphoenolpyruvate
Step 3 of 7: 3-dehydroquinate dehydratase (EC 4.2.1.10). Genes: aroD (C476_01062, M0CUD8)
  3-dehydroquinate = 3-dehydroshikimate + H2O [RHEA:21096]
Step 4 of 7: shikimate dehydrogenase (NADP(+)) (EC 1.1.1.25). Genes: aroE (C476_01685, M0CSF5)
  shikimate + NADP(+) = 3-dehydroshikimate + NADPH + H(+) [RHEA:17737]
Step 5 of 7: shikimate kinase (EC 2.7.1.71). Genes: aroK (C476_13827, M0C9S8)
  shikimate + ATP = 3-phosphoshikimate + ADP + H(+) [RHEA:13121]
Step 6 of 7: 3-phosphoshikimate 1-carboxyvinyltransferase (EC 2.5.1.19). Genes: aroA (C476_04260, M0CKZ9)
  3-phosphoshikimate + phosphoenolpyruvate = 5-O-(1-carboxyvinyl)-3-phosphoshikimate + phosphate [RHEA:21256]
Step 7 of 7: chorismate synthase (EC 4.2.3.5). Genes: aroC (C476_04220, M0CMQ9)
  5-O-(1-carboxyvinyl)-3-phosphoshikimate = chorismate + phosphate [RHEA:21020]
